Organism: Tarenaya hassleriana
Source: MapMan bin assignment (PLAZA 5.0)

Genes assigned to this bin (1):
- THA.LOC104817014

MapMan bin: Protein biosynthesis > mRNA quality control > NGD No-Go Decay > peptidyl-tRNA hydrolase (VMS1)
Identifier: 17.3.3.3
Parent bin: Protein biosynthesis > mRNA quality control > NGD No-Go Decay
